Organism: Eragrostis curvula
Source: MapMan bin assignment (PLAZA 5.0)

Genes assigned to this bin (2):
- EJB05_49677
- EJB05_49955

MapMan bin: Photosynthesis > photophosphorylation > photosystem II > photosynthetic acclimation > acclimation factor activities > acclimation factor (APE)
Identifier: 1.1.1.5.5.2
Parent bin: Photosynthesis > photophosphorylation > photosystem II > photosynthetic acclimation > acclimation factor activities
